# Phenylalanine metabolism - Vagococcus xieshaowenii
KEGG pathway vac00360
Organism: Vagococcus xieshaowenii (Prokaryotes > Bacteria > Bacilli > Vagococcus)
The steps and any description are KEGG's general ones. This genome's genes are matched to them by orthology.
Only part of this genome's gene assignments is listed here.
Class: Metabolism > Amino acid metabolism

Reactions
- (3S)-3-Hydroxyadipyl-CoA => 3-Oxoadipyl-CoA. (3S)-3-Hydroxyadipyl-CoA + NAD+ <=> 3-Oxoadipyl-CoA + NADH + H+ (R06941, EC 1.1.1.157). Catalysed by 3-hydroxybutyryl-CoA dehydrogenase: E4Z98_01810.
- 2-Phenylacetamide => Phenylacetic acid. 2-Phenylacetamide + H2O <=> Phenylacetic acid + Ammonia (R02540, EC 3.5.1.4). Catalysed by amidase: E4Z98_03480.
